MapMan bin: Photosynthesis > photophosphorylation > photosystem II > PS-II complex > reaction center complex > component D1/PsbA
Species: Medicago truncatula
Database: MapMan bin assignment (PLAZA 5.0)
Identifier: 1.1.1.2.1.1
Parent bin: Photosynthesis > photophosphorylation > photosystem II > PS-II complex > reaction center complex

Genes assigned to this bin (3):
- Medtr0002s0380
- Medtr4g051290
- Medtr7g021750
